Pathway: Atrazine degradation - Methylocaldum szegediense
KEGG pathway msze00791
Organism: Methylocaldum szegediense (Prokaryotes > Bacteria > other Gammaproteobacteria > Methylocaldum)
Projected from a reference pathway through KEGG orthologs, so not all of it need apply to this organism.
Class: Metabolism > Xenobiotics biodegradation and metabolism

[Reactions]
Urea => CO2. Urea + H2O <=> CO2 + 2 Ammonia (R00131, EC 3.5.1.5). Catalysed by urease subunit alpha: ureC (MSZNOR_3733); urease subunit beta: ureB (MSZNOR_3732); urease subunit gamma: ureA (MSZNOR_3731).
Urea => Urea-1-carboxylate. ATP + Urea + HCO3- <=> ADP + Orthophosphate + Urea-1-carboxylate (R00774, EC 6.3.4.6). Catalysed by urea/guanidine carboxylase: MSZNOR_3444.
Urea-1-carboxylate => CO2. Urea-1-carboxylate + H2O <=> 2 CO2 + 2 Ammonia (R00005, EC 3.5.1.54). Catalysed by allophanate hydrolase: atzF (MSZNOR_3443).
Urea => HCO3-. Urea + 2 H2O <=> HCO3- + 2 Ammonia (R13420, EC 3.5.1.5). Catalysed by urease subunit alpha: ureC; urease subunit beta: ureB; urease subunit gamma: ureA.
ATP + Guanidine + HCO3- <=> ADP + Orthophosphate + Carboxyguanidine (R13626, EC 6.3.4.26). Catalysed by urea/guanidine carboxylase: MSZNOR_3444.
Carboxyguanidine + H2O <=> Urea-1-carboxylate + Ammonia (R13628, EC 3.5.1.140). Catalysed by carboxyguanidine deiminase: MSZNOR_3447; carboxyguanidine deiminase: MSZNOR_3446.
